L-glutamate biosynthesis via GLT pathway in Gymnopus androsaceus JB14

Class: Amino-acid biosynthesis. Proteins placed by automatic annotation (unreviewed entries).

Sub-pathway: L-glutamate from 2-oxoglutarate and L-glutamine (NAD(+) route)
Step 1 of 1: glutamate synthase (NADH) (EC 1.4.1.14). Genes: BT96DRAFT_987287 (A0A6A4IBS8)
  2 L-glutamate + NAD(+) = L-glutamine + 2-oxoglutarate + NADH + H(+) [RHEA:13753]
